Organism: Stenotrophomonas chelatiphaga. Proteins placed by automatic annotation (unreviewed entries).

Sub-pathway: N-formimidoyl-L-glutamate from L-histidine
Step 1 of 3: histidine ammonia-lyase (EC 4.3.1.3). Genes: hutH (ABB28_00625, A0A0R0D670)
  L-histidine = trans-urocanate + NH4(+) [RHEA:21232]
Step 2 of 3: urocanate hydratase (EC 4.2.1.49). Genes: hutU (ABB28_00615, A0A0R0DHF2)
  4-imidazolone-5-propanoate = trans-urocanate + H2O [RHEA:13101]
Step 3 of 3: imidazolonepropionase (EC 3.5.2.7). Genes: hutI (ABB28_00630, A0A0R0D6A9)
  4-imidazolone-5-propanoate + H2O = N-formimidoyl-L-glutamate [RHEA:23660]

Pathway: L-histidine degradation into L-glutamate (amino-acid degradation) in Stenotrophomonas chelatiphaga.
